Tyrosine, Tryptophan, and Phenylalanine Metabolism in Pseudomonas fuscovaginae LMG 2158
Subsystem of EMBL GEMs Pseudomonas fuscovaginae LMG 2158, a genome-scale metabolic model of Pseudomonas fuscovaginae LMG 2158. It holds 22 reactions and 33 genes.
The model file names no subsystems; reactions are grouped by the subsystem or pathway that their identifiers have in BiGG, VMH, KEGG or MetaCyc, so a group may be only a fragment of its pathway.

1. 3-deoxy-D-arabino-heptulosonate 7-phosphate synthetase, EC 2.5.1.54
   D-Erythrose 4-phosphate + H2O + Phosphoenolpyruvate -> 2-Dehydro-3-deoxy-D-arabino-heptonate 7-phosphate + Phosphate  (cytosol)
   Genes: BLU37_RS27605 [WP_010447054_1] or BLU37_RS28460 [WP_010448984_1] or WP_026007760.1

2. 3-dehydroquinate synthase, EC 4.2.3.4
   2-Dehydro-3-deoxy-D-arabino-heptonate 7-phosphate -> 3-Dehydroquinate + Phosphate  (cytosol)

3. 3-dehydroquinate dehydratase, irreversible, EC 4.2.1.10
   3-Dehydroquinate -> 3-Dehydroshikimate + H2O  (cytosol)
   Genes: WP_010444357.1 or aroQ [WP_019361410_1] or WP_019362340.1

4. Shikimate dehydrogenase, EC 1.1.1.282
   3-Dehydroshikimate + H+ + NADPH <-> NADP+ + Shikimate  (cytosol)
   Genes: WP_019361409.1 or WP_019362054.1 or WP_019362592.1 or WP_081354292.1

5. Shikimate kinase, EC 2.7.1.71
   ATP + Shikimate -> ADP + H+ + Shikimate 5-phosphate  (cytosol)
   Genes: aroK [WP_010453648_1]

6. 3-phosphoshikimate 1-carboxyvinyltransferase, EC 2.5.1.19
   Phosphoenolpyruvate + Shikimate 5-phosphate <-> 5-O-(1-Carboxyvinyl)-3-phosphoshikimate + Phosphate  (cytosol)
   Genes: WP_010449739.1 or WP_081354494.1

7. Chorismate synthase, EC 4.2.3.5
   5-O-(1-Carboxyvinyl)-3-phosphoshikimate -> Chorismate + Phosphate  (cytosol)
   Genes: aroC [WP_019360559_1]

8. Anthranilate synthase, EC 4.1.3.27
   Chorismate + L-Glutamine -> Anthranilate + L-Glutamate + H+ + Pyruvate  (cytosol)
   Genes: WP_010444168.1 and WP_019360714.1

9. Anthranilate phosphoribosyltransferase, EC 2.4.2.18
   Anthranilate + 5-Phospho-alpha-D-ribose 1-diphosphate -> Diphosphate + N-(5-Phospho-D-ribosyl)anthranilate  (cytosol)
   Genes: trpD [WP_019360713_1] or WP_019362081.1

10. Phosphoribosylanthranilate isomerase (irreversible), EC 5.3.1.24
   N-(5-Phospho-D-ribosyl)anthranilate -> 1-(2-Carboxyphenylamino)-1-deoxy-D-ribulose 5-phosphate  (cytosol)
   Genes: BLU37_RS17635 [WP_010445966_1]

11. Indole-3-glycerol-phosphate synthase, EC 4.1.1.48
   1-(2-Carboxyphenylamino)-1-deoxy-D-ribulose 5-phosphate + H+ -> C'-(3-Indolyl)-glycerol 3-phosphate + CO2 + H2O  (cytosol)
   Genes: trpC [WP_010444166_1]

12. Tryptophan synthase (indoleglycerol phosphate), EC 4.2.1.20
   C'-(3-Indolyl)-glycerol 3-phosphate + L-Serine -> Glyceraldehyde 3-phosphate + H2O + L-Tryptophan  (cytosol)
   Genes: WP_010447523.1 and WP_019361132.1

13. Tryptophan synthase (indoleglycerol phosphate), EC 4.2.1.20
   C'-(3-Indolyl)-glycerol 3-phosphate -> Glyceraldehyde 3-phosphate + Indole  (cytosol)
   Genes: WP_019361132.1

14. Tryptophan synthase (indole), EC 4.2.1.20
   Indole + L-Serine -> H2O + L-Tryptophan  (cytosol)
   Genes: WP_010447523.1

15. Phenylalanine transaminase, EC 2.6.1.9
   2-Oxoglutarate + L-Phenylalanine <-> L-Glutamate + Phenylpyruvate  (cytosol)
   Genes: WP_010445898.1 or BLU37_RS27815 [WP_010447120_1] or WP_010449741.1 or WP_010452681.1 or WP_019360946.1 or WP_019361623.1 or WP_019363464.1 or WP_081354281.1 or WP_081354439.1

16. Tyrosine transaminase, EC 2.6.1.1, 2.6.1.5, 2.6.1.57
   2-Oxoglutarate + L-Tyrosine <-> 3-(4-Hydroxyphenyl)pyruvate + L-Glutamate  (cytosol)
   Genes: WP_010445898.1 or BLU37_RS27815 [WP_010447120_1] or WP_010449741.1 or WP_019360946.1 or WP_019361623.1 or WP_019363464.1 or WP_081354439.1

17. Indolepyruvate ferredoxin oxidoreductase (phenylpyvurate)
   CoA + Phenylpyruvate + Ferredoxin (oxidized form 4:2) <-> CO2 + H+ + Phenylacetyl-CoA + Ferredoxin (reduced form 4:2)  (cytosol)

18. Chorismate mutase, EC 5.4.99.5
   Chorismate -> Prephenate  (cytosol)
   Genes: WP_019360464.1 or WP_029530662.1

19. Prephenate dehydrogenase, EC 1.3.1.12
   NAD+ + Prephenate -> 3-(4-Hydroxyphenyl)pyruvate + CO2 + NADH  (cytosol)
   Genes: WP_010449739.1

20. Prephenate dehydratase, EC 4.2.1.91
   H+ + Prephenate -> CO2 + H2O + Phenylpyruvate  (cytosol)
   Genes: WP_019360464.1

21. Quinate dehydrogenase, EC 1.1.1.282
   NAD+ + Quinate <-> 3-Dehydroquinate + 2 H+ + NADH  (cytosol)
   Genes: WP_019362592.1

22. Indole 3 pyruvate decarboxylase, EC 4.1.1.74
   H+ + Indolepyruvate <-> CO2 + Indole 3 acetaldehyde  (cytosol)

Genes: trpD, WP_019362081.1, WP_010444168.1, WP_019360714.1, WP_019360464.1, WP_029530662.1, aroC, BLU37_RS27605, BLU37_RS28460, WP_026007760.1, WP_010444357.1, aroQ, WP_019362340.1, trpC, WP_010445898.1, BLU37_RS27815, WP_010449741.1, WP_010452681.1, WP_019360946.1, WP_019361623.1, WP_019363464.1, WP_081354281.1, WP_081354439.1, WP_010449739.1, BLU37_RS17635, WP_081354494.1, WP_019362592.1, WP_019361409.1, WP_019362054.1, WP_081354292.1, aroK, WP_010447523.1, WP_019361132.1